One subsystem of 1389713.6 (emmamglass/ProbioticsAndWomensHealth), a genome-scale metabolic model of Mycobacterium paragordonae: 28 reactions and 102 genes.
The model file names no subsystems; reactions are grouped by the subsystem or pathway that their identifiers have in BiGG, VMH, KEGG or MetaCyc, so a group may be only a fragment of its pathway.
Gene identifiers with a prefix, such as rge:RGE_44310, appear to be sequence matches in KEGG and can belong to other species.

reaction | equation | compartment | EC | gene rule | PMID
2-Phospho-D-glycerate 2,3-phosphomutase | 3-Phosphoglycerate <-> 2-Phospho-D-glycerate | cytosol | 5.4.2.1, 5.4.2.11, 5.4.2.12 | rge:RGE_44310 or mph:MLP_17010 or msg:MSMEI_6172 or rey:O5Y_10825 or mav:MAV_4662 or mtw:CQW49_16905 | -
14-3-2-protein | 2-Phospho-D-glycerate <-> Phosphoenolpyruvate + H2O | cytosol | 4.2.1.11 | mkn:MKAN_08465 | -
ATP:pyruvate 2-O-phosphotransferase | ADP + Phosphoenolpyruvate + H+ <-> ATP + Pyruvate | cytosol | 2.7.1.40 | mlp:MLM_2537 or mkn:MKAN_27955 | -
pyruvate dehydrogenase E1 component alpha subunit | Pyruvate + TPP + H+ -> CO2 + 2-Hydroxyethyl-ThPP | cytosol | 1.2.4.1, 2.2.1.6, 4.1.1.1 | mpa:MAP_3037c or mkn:MKAN_00315 or mkn:MKAN_04190 or mxe:MYXE_39350 or mcz:BN45_90004 or mshg:MSG_03166 or mkn:MKAN_23525 or msa:Mycsm_04004 or mkn:MKAN_04195 or mfj:MFLOJ_30780 or sho:SHJGH_1504 | -
2-(alpha-Hydroxyethyl)thiamine diphosphate:lipoamide | Lipoamide + 2-Hydroxyethyl-ThPP <-> TPP + S-Acetyldihydrolipoamide | cytosol | 1.2.4.1 | mkn:MKAN_04190 or mshg:MSG_03166 or mkn:MKAN_04195 | -
DIHYDLIPACETRANS-RXN | Acetyl-CoA + Dihydrolipoamide <-> CoA + S-Acetyldihydrolipoamide | cytosol | 2.3.1.12 | pleo:OHA_2_00076 or pcay:FRD00_10070 or mmi:MMAR_3491 or dor:Desor_4331 | -
pyruvate synthase | CoA + Pyruvate + 2 Oxidizedferredoxin <-> CO2 + Acetyl-CoA + H+ + 2 Reducedferredoxin | cytosol | 1.2.7.-, 1.2.7.1 | mmal:CKJ54_07640 or mmi:MMAR_3803 | -
Gtp:Oxaloacetate Carboxy-Lyase (Adding Gtp;Phosphoenolpyruvate-Forming) | Oxaloacetate + GTP <-> CO2 + GDP + Phosphoenolpyruvate | cytosol | 4.1.1.32 | mcv:BN43_10239 | -
Enzyme N6-(Dihydrolipoyl)Lysine:Nad+ Oxidoreductase; Dihydrolipoyl Dehydrogenase | Dihydrolipoamide-E + NAD <-> Enzyme N6-(lipoyl)lysine + NADH + H+ | cytosol | 1.8.1.4 | tpe:Tpen_1824 or soo:FBF35_02260 or nsl:BOX37_20080 or mshg:MSG_00681 or cap:CLDAP_39200 | -
Phosphoglucomutase | Glucose-1-phosphate <-> D-glucose-6-phosphate | cytosol | 5.4.2.2, 5.4.2.5 | salx:SALLE_v1c03860 or myo:OEM_38660 | -
Glucose-6-Phosphate Isomerase | D-glucose-6-phosphate <-> beta-D-Glucose 6-phosphate | cytosol | 5.1.3.15, 5.3.1.9 | afs:AFR_05725 or sniv:SFSGTM_15350 or srh:BAY15_0072 or mfj:MFLOJ_45630 | -
Glucose-6-Phosphate Isomerase | beta-D-Glucose 6-phosphate <-> D-fructose-6-phosphate | cytosol | 5.3.1.9 | afs:AFR_05725 or sniv:SFSGTM_15350 or mfj:MFLOJ_45630 | -
Glucokinase | ATP + beta-D-Glucose <-> ADP + H+ + beta-D-Glucose 6-phosphate | cytosol | 2.7.1.1, 2.7.1.2 | mcx:BN42_20394 or xce:Xcel_2121 | -
ATP:alpha-D-glucose 6-phosphotransferase | ATP + ALPHA-D-GLUCOSE <-> ADP + H+ + 6-O-phosphonato-alpha-D-glucopyranose | cytosol | 2.7.1.1, 2.7.1.2 | mcx:BN42_20394 or xce:Xcel_2121 | -
RXN-6182 | 6-O-phosphonato-alpha-D-glucopyranose <-> 6-O-phosphonato-beta-D-fructofuranose | cytosol | 5.3.1.9 | afs:AFR_05725 or sniv:SFSGTM_15350 or mfj:MFLOJ_45630 | -
D-fructose 1,6-diphosphatase | H2O + 1,6-di-O-phosphonato-beta-D-fructofuranose <-> Phosphate + 6-O-phosphonato-beta-D-fructofuranose | cytosol | 3.1.3.11 | mll:B1R94_18795 or mkn:MKAN_08020 | -
6-phosphofructokinase | ATP + 6-O-phosphonato-beta-D-fructofuranose <-> ADP + H+ + 1,6-di-O-phosphonato-beta-D-fructofuranose | cytosol | 2.7.1.11 | mmae:MMARE11_33940 or mmal:CKJ54_17425 | -
1,6-Diphosphofructose aldolase | 1,6-di-O-phosphonato-beta-D-fructofuranose <-> Glycerone-phosphate + Glyceraldehyde3-phosphate | cytosol | 4.1.2.13 | mxe:MYXE_07230 or mmi:MMAR_0669 or mcht:MCHIJ_47240 | -
Triosephosphate Isomerase | Glyceraldehyde3-phosphate <-> Glycerone-phosphate | cytosol | 5.3.1.1 | mul:MUL_1830 or nmo:Nmlp_3286 | -
3-phosphoglyceraldehyde dehydrogenase | NAD + Phosphate + Glyceraldehyde3-phosphate <-> NADH + H+ + 1,3-Bisphospho-D-glycerate | cytosol | 1.2.1.12, 1.2.1.59 | mit:OCO_31940 | -
3-PGK | ATP + 3-Phosphoglycerate <-> ADP + 1,3-Bisphospho-D-glycerate | cytosol | 2.7.2.3 | mmae:MMARE11_21620 or dsd:GD606_04755 | -
Aldose 1-epimerase | D-Glucose <-> beta-D-Glucose | cytosol | 5.1.3.3 | mkn:MKAN_17495 | -
Itp:Oxaloacetate Carboxy-Lyase (Adding Itp; Phosphoenolpyruvate-Forming) | Oxaloacetate + ITP -> CO2 + Phosphoenolpyruvate + IDP | cytosol | 4.1.1.32 | mcv:BN43_10239 | -
ALCOHOL-DEHYDROG-RXN | Ethanol + NAD <-> Acetaldehyde + NADH + H+ | cytosol | 1.1.1.1, 1.1.1.71 | cpi:Cpin_5047 or mll:B1R94_19835 or mva:Mvan_0443 or rer:RER_36780 or efl:EF62_0496 or pca:Pcar_2506 or mdx:BTO20_12475 or bts:Btus_1061 or lbj:LBJ_2359 or mhas:MHAS_03650 or mthn:4412656_03991 or aswu:HUW51_13725 or mcht:MCHIJ_20700 or bpe:BP0777 or nfa:NFA_35620 or mir:OCQ_50400 or mmi:MMAR_3163 or mpa:MAP_1613c or gpo:GPOL_c28920 or mit:OCO_26870 or pact:CA264_20025 or rpc:RPC_2974 or bxe:Bxe_B2357 or bxe:Bxe_C1266 or nic:DSQ20_09115 or mxe:MYXE_06840 or mfj:MFLOJ_41770 | -
Aldehyde Dehydrogenase, Putative (Aldh) | H2O + NAD + Acetaldehyde <-> NADH + Acetate + 2 H+ | cytosol | 1.2.1.3, 1.2.1.5 | msa:Mycsm_04699 or mia:OCU_11780 or fre:Franean1_3281 or mkn:MKAN_09825 or mll:B1R94_13695 or bug:BC1001_5191 or mft:XA26_02710 or mkn:MKAN_05790 or mav:MAV_0713 or mmi:MMAR_0472 or mhad:B586_01640 or mir:OCQ_12480 | -
Acetyl-Coa Synthetase | ATP + CoA + Acetate -> PPi + AMP + Acetyl-CoA + H+ | cytosol | 6.2.1.1 | mrb:Mrub_1301 or thb:N186_05780 or mgi:Mflv_4983 or mkn:MKAN_04185 or cwo:Cwoe_4442 or mmi:MMAR_5155 or rch:RUM_09930 or lok:Loa_02491 | -
Aldehyde Dehydrogenase, Putative / Antiquitin, Putative | H2O + NADP + Acetaldehyde <-> NADPH + Acetate + 2 H+ | cytosol | 1.2.1.3, 1.2.1.4, 1.2.1.5 | mmal:CKJ54_21805 | -
ALCD2y | NADPH + H+ + Acetaldehyde <-> NADP + Ethanol | cytosol | 1.1.1.2, 1.1.1.71 | bpy:Bphyt_1700 | -

Genes: cpi:Cpin_5047, mll:B1R94_19835, mva:Mvan_0443, rer:RER_36780, efl:EF62_0496, pca:Pcar_2506, mdx:BTO20_12475, bts:Btus_1061, lbj:LBJ_2359, mhas:MHAS_03650, mthn:4412656_03991, aswu:HUW51_13725, mcht:MCHIJ_20700, bpe:BP0777, nfa:NFA_35620, mir:OCQ_50400, mmi:MMAR_3163, mpa:MAP_1613c, gpo:GPOL_c28920, mit:OCO_26870, pact:CA264_20025, rpc:RPC_2974, bxe:Bxe_B2357, bxe:Bxe_C1266, nic:DSQ20_09115, mxe:MYXE_06840, mfj:MFLOJ_41770, afs:AFR_05725, sniv:SFSGTM_15350, srh:BAY15_0072, mfj:MFLOJ_45630, mkn:MKAN_08465, rge:RGE_44310, mph:MLP_17010, msg:MSMEI_6172, rey:O5Y_10825, mav:MAV_4662, mtw:CQW49_16905, mpa:MAP_3037c, mkn:MKAN_00315, mkn:MKAN_04190, mxe:MYXE_39350, mcz:BN45_90004, mshg:MSG_03166, mkn:MKAN_23525, msa:Mycsm_04004, mkn:MKAN_04195, mfj:MFLOJ_30780, sho:SHJGH_1504, tpe:Tpen_1824, soo:FBF35_02260, nsl:BOX37_20080, mshg:MSG_00681, cap:CLDAP_39200, mlp:MLM_2537, mkn:MKAN_27955, msa:Mycsm_04699, mia:OCU_11780, fre:Franean1_3281, mkn:MKAN_09825, mll:B1R94_13695, bug:BC1001_5191, mft:XA26_02710, mkn:MKAN_05790, mav:MAV_0713, mmi:MMAR_0472, mhad:B586_01640, mir:OCQ_12480, mxe:MYXE_07230, mmi:MMAR_0669, mcht:MCHIJ_47240, mrb:Mrub_1301, thb:N186_05780, mgi:Mflv_4983, mkn:MKAN_04185, cwo:Cwoe_4442, mmi:MMAR_5155, rch:RUM_09930, lok:Loa_02491, salx:SALLE_v1c03860, myo:OEM_38660, mmal:CKJ54_21805, mcx:BN42_20394, xce:Xcel_2121, mkn:MKAN_17495, pleo:OHA_2_00076, pcay:FRD00_10070, mmi:MMAR_3491, dor:Desor_4331, mcv:BN43_10239, mmal:CKJ54_07640, mmi:MMAR_3803, mul:MUL_1830, nmo:Nmlp_3286, bpy:Bphyt_1700, mll:B1R94_18795, mkn:MKAN_08020, mmae:MMARE11_33940, mmal:CKJ54_17425, mmae:MMARE11_21620, dsd:GD606_04755, mit:OCO_31940

Subsystem: Glycolysis / Gluconeogenesis